# O-Antigen nucleotide sugar biosynthesis - Halanaerobium hydrogeniformans
KEGG pathway has00541
Organism: Halanaerobium hydrogeniformans (Prokaryotes > Bacteria > Clostridia > Halanaerobium)
The steps and any description are KEGG's general ones. This genome's genes are matched to them by orthology.
Class: Metabolism > Glycan biosynthesis and metabolism

[CMP-KDO biosynthesis, ribulose-5P => CMP-KDO (module M00063, complete in this genome)]
(1) D-Ribulose 5-phosphate <=> D-Arabinose 5-phosphate. D-Arabinose 5-phosphate <=> D-Ribulose 5-phosphate (R01530, EC 5.3.1.13). Catalysed by arabinose-5-phosphate isomerase: Halsa_2133.
(2) D-Arabinose 5-phosphate => 3-Deoxy-D-manno-octulosonate 8-phosphate. 3-Deoxy-D-manno-octulosonate 8-phosphate + Orthophosphate <=> Phosphoenolpyruvate + D-Arabinose 5-phosphate + H2O (R03254, EC 2.5.1.55). Catalysed by 2-dehydro-3-deoxyphosphooctonate aldolase (KDO 8-P synthase): Halsa_2134.
(3) 3-Deoxy-D-manno-octulosonate 8-phosphate => 3-Deoxy-D-manno-octulosonate. 3-Deoxy-D-manno-octulosonate 8-phosphate + H2O <=> 3-Deoxy-D-manno-octulosonate + Orthophosphate (R03350, EC 3.1.3.45). Catalysed by 3-deoxy-D-manno-octulosonate 8-phosphate phosphatase (KDO 8-P phosphatase): Halsa_2060.
(4) 3-Deoxy-D-manno-octulosonate => CMP-3-deoxy-D-manno-octulosonate. CTP + 3-Deoxy-D-manno-octulosonate <=> Diphosphate + CMP-3-deoxy-D-manno-octulosonate (R03351, EC 2.7.7.38). Catalysed by 3-deoxy-manno-octulosonate cytidylyltransferase (CMP-KDO synthetase): Halsa_2135.

[dTDP-L-Rha biosynthesis, Glc-1P => dTDP-L-Rha (module M00793, complete in this genome)]
(1) D-Glucose 1-phosphate => dTDP-glucose. dTTP + D-Glucose 1-phosphate <=> Diphosphate + dTDP-glucose (R02328, EC 2.7.7.24). Catalysed by glucose-1-phosphate thymidylyltransferase: Halsa_0633.
(2) dTDP-glucose => dTDP-4-oxo-6-deoxy-D-glucose. dTDP-glucose <=> dTDP-4-oxo-6-deoxy-D-glucose + H2O (R06513, EC 4.2.1.46). Catalysed by dTDP-glucose 4,6-dehydratase: Halsa_0642.
(3) dTDP-4-oxo-6-deoxy-D-glucose <=> dTDP-4-dehydro-beta-L-rhamnose (R06514, EC 5.1.3.13). Catalysed by dTDP-4-dehydrorhamnose 3,5-epimerase: Halsa_0636.
(4) dTDP-4-dehydro-beta-L-rhamnose => dTDP-L-rhamnose. dTDP-L-rhamnose + NADP+ <=> dTDP-4-dehydro-beta-L-rhamnose + NADPH + H+ (R02777, EC 1.1.1.133). Catalysed by dTDP-4-dehydrorhamnose reductase: Halsa_0638.

[Further reactions]
  UDP-glucose => UDP-glucuronate. UDP-glucose + H2O + 2 NAD+ <=> UDP-glucuronate + 2 NADH + 2 H+ (R00286, EC 1.1.1.22). Catalysed by UDPglucose 6-dehydrogenase: Halsa_2338.
  D-glycero-beta-D-manno-Heptose 7-phosphate => D-glycero-beta-D-manno-Heptose 1,7-bisphosphate. ATP + D-glycero-beta-D-manno-Heptose 7-phosphate <=> ADP + D-glycero-beta-D-manno-Heptose 1,7-bisphosphate (R05646, EC 2.7.1.167). Catalysed by D-glycero-beta-D-manno-heptose-7-phosphate kinase: Halsa_0455.
  D-glycero-beta-D-manno-Heptose 1-phosphate => ADP-D-glycero-beta-D-manno-heptose. ATP + D-glycero-beta-D-manno-Heptose 1-phosphate <=> Diphosphate + ADP-D-glycero-beta-D-manno-heptose (R05644, EC 2.7.7.70). Catalysed by D-glycero-beta-D-manno-heptose 1-phosphate adenylyltransferase: Halsa_0456.
  UDP-N-acetyl-alpha-D-glucosamine => UDP-N-acetyl-2-amino-2-deoxy-D-glucuronate. UDP-N-acetyl-alpha-D-glucosamine + 2 NAD+ + H2O <=> UDP-N-acetyl-2-amino-2-deoxy-D-glucuronate + 2 NADH + 2 H+ (R00421, EC 1.1.1.136). Catalysed by UDP-N-acetyl-D-glucosamine dehydrogenase: Halsa_0059.
  UDP-N-acetyl-alpha-D-glucosamine <=> UDP-N-acetyl-D-mannosamine (R00420, EC 5.1.3.14). Catalysed by UDP-N-acetylglucosamine 2-epimerase (non-hydrolysing): Halsa_0797.
  D-Mannose 1-phosphate <=> GDP-mannose. GTP + D-Mannose 1-phosphate <=> Diphosphate + GDP-mannose (R00885, EC 2.7.7.13). Catalysed by mannose-1-phosphate guanylyltransferase: Halsa_0584, Halsa_0658.
  D-Glucose 1-phosphate <=> UDP-glucose. UTP + D-Glucose 1-phosphate <=> Diphosphate + UDP-glucose (R00289, EC 2.7.7.9). Catalysed by UTP--glucose-1-phosphate uridylyltransferase: Halsa_0451.
  N-Acetyl-alpha-D-glucosamine 1-phosphate => UDP-N-acetyl-alpha-D-glucosamine. UTP + N-Acetyl-alpha-D-glucosamine 1-phosphate <=> Diphosphate + UDP-N-acetyl-alpha-D-glucosamine (R00416, EC 2.7.7.23). Catalysed by bifunctional UDP-N-acetylglucosamine pyrophosphorylase / glucosamine-1-phosphate N-acetyltransferase: Halsa_1997.

[Modules complete in this genome]
  CMP-KDO biosynthesis, ribulose-5P => CMP-KDO (M00063)
  dTDP-L-Rha biosynthesis, Glc-1P => dTDP-L-Rha (M00793)
